Organism: Azospirillum doebereinerae. Proteins placed by automatic annotation (unreviewed entries).

Sub-pathway: malonyl-CoA from acetyl-CoA
Step 1 of 1: biotin carboxylase (EC 6.3.4.14). Genes: accC (EJ913_06825, A0A3S0WWW0)
  N(6)-biotinyl-L-lysyl-[protein] + hydrogencarbonate + ATP = N(6)-carboxybiotinyl-L-lysyl-[protein] + ADP + phosphate + H(+) [RHEA:13501]
Step 1 of 1: acetyl-CoA carboxytransferase (EC 2.1.3.15). Genes: accA (EJ913_01560, A0A3S0XR34), accD (EJ913_08265, A0A433JAZ8)
  N(6)-carboxybiotinyl-L-lysyl-[protein] + acetyl-CoA = N(6)-biotinyl-L-lysyl-[protein] + malonyl-CoA [RHEA:54728]

Pathway: malonyl-CoA biosynthesis (lipid metabolism) in Azospirillum doebereinerae.
